RNA processing > RNA modification > mRNA methylation > adenosine N6-methylation > adenosine N6-methyltransferase complex
Populus trichocarpa, MapMan bin assignment (PLAZA 5.0)

Identifier: 16.5.8.1.1
Parent bin: RNA processing > RNA modification > mRNA methylation > adenosine N6-methylation
Child terms with annotated genes: RNA processing > RNA modification > mRNA methylation > adenosine N6-methylation > adenosine N6-methyltransferase complex > component MTA (1); RNA processing > RNA modification > mRNA methylation > adenosine N6-methylation > adenosine N6-methyltransferase complex > component MTB (2); RNA processing > RNA modification > mRNA methylation > adenosine N6-methylation > adenosine N6-methyltransferase complex > regulatory component FIP37 (1); RNA processing > RNA modification > mRNA methylation > adenosine N6-methylation > adenosine N6-methyltransferase complex > regulatory component VIR (1)

RNA processing > RNA modification > mRNA methylation > adenosine N6-methylation > adenosine N6-methyltransferase complex > component MTA (1):
- LOC7477828 (N6-adenosine-methyltransferase MT-A70-like)

RNA processing > RNA modification > mRNA methylation > adenosine N6-methylation > adenosine N6-methyltransferase complex > component MTB (2):
- LOC7454525 (N6-adenosine-methyltransferase non-catalytic subunit MTB)
- LOC7484922 (N6-adenosine-methyltransferase non-catalytic subunit MTB)

RNA processing > RNA modification > mRNA methylation > adenosine N6-methylation > adenosine N6-methyltransferase complex > regulatory component FIP37 (1):
- LOC7460447 (FKBP12-interacting protein of 37 kDa)

RNA processing > RNA modification > mRNA methylation > adenosine N6-methylation > adenosine N6-methyltransferase complex > regulatory component VIR (1):
LOC7488085
